traumatin and (Z)-3-hexen-1-yl acetate biosynthesis

Organism: Daucus carota subsp. Sativus
Source: CarrotCyc enzyme list, placed on PMN pathways by enzyme name (computationally predicted pathway/genome database)

Reaction steps:
1. dioxygen + α-linolenate => 13(S)-HPOTE (EC 1.13.11.12; RXN-1321)
   enzyme: linolenate 13S-lipoxygenase, encoded by DCAR_007649, DCAR_006861, DCAR_007013, DCAR_004813, DCAR_001407, DCAR_002670, DCAR_029405, DCAR_001406, DCAR_024394, DCAR_026417, DCAR_024393, DCAR_016115, DCAR_022174, DCAR_029403
2. 13(S)-HPOTE => (9Z)-12-oxo-dodec-9-enoate + (Z)-3-hexanal (EC 4.2.1.M19, 4.2.1.M17; RXN-1345)
   enzyme: 13-HPOTE lyase, encoded by DCAR_012937, DCAR_019264
3. (Z)-3-hexanal => (E)-2-hexenal (RXN-1346; spontaneous)
4. (E)-2-hexenal + NADPH + H+ => (E)-2-hexenol + NADP+ (EC 1.1.1.2; RXN-12299)
   enzyme: trans-2-hexenal reductase, encoded by DCAR_029423, DCAR_026859, DCAR_022182, DCAR_023508, DCAR_020184, DCAR_016868, DCAR_028768, DCAR_029422, DCAR_028769
5. (Z)-3-hexanal + NADH + H+ => (Z)-hex-3-en-ol + NAD+ (RXN-1347)
   no enzyme is linked to this step in the database
   follows step 2
6. acetyl-CoA + (Z)-hex-3-en-ol => (3Z)-hex-3-en-1-yl acetate + coenzyme A (EC 2.3.1.195; RXN-11852)
   no enzyme is linked to this step in the database
7. linoleate + dioxygen => (13S)-HPODE (EC 1.13.11.12; LIPOXYGENASE-RXN)
   enzyme: linoleate 13S-lipoxygenase, encoded by DCAR_007649, DCAR_006861, DCAR_007013, DCAR_004813, DCAR_001407, DCAR_002670, DCAR_029405, DCAR_001406, DCAR_024394, DCAR_026417, DCAR_024393, DCAR_016115, DCAR_022174, DCAR_029403
8. (13S)-HPODE => (9Z)-12-oxo-dodec-9-enoate + 1-hexanal (EC 4.2.1.M19, 4.2.1.M17; HYDROHEX-RXN)
   enzyme: 13-HPODE lyase, encoded by DCAR_012937, DCAR_019264
9. (9Z)-12-oxo-dodec-9-enoate => traumatin (RXN-1349)
   no enzyme is linked to this step in the database
   follows step 2

Genes (25): DCAR_007649, DCAR_006861, DCAR_007013, DCAR_004813, DCAR_001407, DCAR_002670, DCAR_029405, DCAR_001406, DCAR_024394, DCAR_026417, DCAR_024393, DCAR_016115, DCAR_022174, DCAR_029403, DCAR_012937, DCAR_019264, DCAR_029423, DCAR_026859, DCAR_022182, DCAR_023508, DCAR_020184, DCAR_016868, DCAR_028768, DCAR_029422, DCAR_028769

Identifier: PWY-5410
Synonyms: 13-lipoxygenase and 13-hydroperoxide lyase pathway; 13-LOX and 13-HPL pathway
Pathway class: Fatty Acid Derivative Biosynthesis
Evidence in the reference record: experimental
References: PMID 1221977, 11828481, 7567995, 9701595

Summary (from the reference record of this pathway):
Lipoxygenases (LOX) are ubiquitous enzymes in eukaryotes. Depending on the positional specificities, they are further classified as 9-LOX and 13-LOX, converting poly unsaturated fatty acids to 9-hydroperoxides and 13-hydroperoxides, respectively. In plants, most reported LOXs are 13-LOXs, which is important in the biosynthesis of the plant hormone jasmonic acid (jasmonic acid biosynthesis). The hydroperoxide intermediates can be converted to aldehydes and oxoacids by hydroperoxide lyases (HPL). HPLs are divided into two groups, 9-HPL and 13-HPL, depending on their substrate preferences, either being 9-hydroperoxides, or 13-hydroperoxides. 13-HPL activity has been detected in many plants. It leads to the biosynthesis of the regulatory molecule traumatin (12-oxo-trans-10-dodecenoate). In addition, the aldehydes and alcohols produced by 13-HPL give the flavors and tastes to plants, such as the cucumber odor.
